Organism: Vibrio fluvialis PG41
Category: Metabolite Pathway / Metabolic
Propagated by homology from SMP0002096

Description:
The most common pathway for methylglyoxal detoxification is the glyoxalase system, which is composed of two enzymes that together convert methylglyoxal to (R)-lactate in the presence of glutathione. However, in E. coli, a single enzyme, glyoxalase III, catalyzes this conversion in a single step without involvement of glutathione. Activity of glyoxalase III increases at the transition to stationary phase and expression is dependent on RpoS, suggesting that this pathway may be important during stationary phase. (EcoCyc)

Proteins:
Citrate synthase

Genes in the diagram:
L910_1124, L910_1679

Compounds and other labels in the diagram:
Acetyl-CoA; an ubiquinol ; D-Lactic acid; Hydrogen Ion; L-Threonine; Protein; Pyruvaldehyde; Pyruvate; Pyruvic acid; ubiquinone; Water

Pathway: Methylglyoxal Degradation II (SMP0532887)